Nitrogen metabolism in Halomonas jeotgali Hwa
Subsystem of EMBL GEMs Halomonas jeotgali Hwa, a genome-scale metabolic model of Halomonas jeotgali Hwa. It holds 9 reactions and 5 genes.
The model file names no subsystems; reactions are grouped by the subsystem or pathway that their identifiers have in BiGG, VMH, KEGG or MetaCyc, so a group may be only a fragment of its pathway.

1. Allantoinase (ALLTN), EC 3.5.2.5
   Allantoin + H2O -> Allantoate + H+  (cytosol)
   Genes: WP_017429687.1

2. Cyanate aminohydrolase (CYNTAH), EC 4.2.1.104
   Cyanate + 3 H+ + Bicarbonate -> 2 CO2 + Ammonium  (cytosol)

3. GLYCL 2 (GLYCL_2), EC 2.1.2.10
   CO2 + 5,10-Methylenetetrahydrofolate + NADH + Ammonium -> Glycine + NAD+ + 5,6,7,8-Tetrahydrofolate  (cytosol)
   Genes: WP_017430309.1

4. Nitric oxide dioxygenase (NODOx), EC 1.14.12.17
   NADH + 2 Nitric oxide + 2 O2 -> H+ + NAD+ + 2 Nitrate  (cytosol)
   Genes: WP_083871905.1

5. Nitrate reductase (Cytochrome c) periplasmic (NO3R3pp)
   4 H+ [cytosol] + Nitrate [cytosol] + 2 Ferrocytochrome C [cytosol] -> H2O [cytosol] + Nitrite [cytosol] + 2 H+ [periplasm] + 2 Ferricytochrome c [cytosol]

6. Nitric oxide dioxygenase (NODOy), EC 1.14.12.17
   NADPH + 2 Nitric oxide + 2 O2 -> H+ + NADP+ + 2 Nitrate  (cytosol)
   Genes: WP_083871905.1

7. Nitric Oxide reductase (cytochrome b) periplasmic (NORZpp)
   Menaquinol 8 [cytosol] + 2 Nitric oxide [periplasm] -> Menaquinone 8 [cytosol] + H2O [periplasm] + Nitrous oxide [periplasm]
   Genes: WP_017431245.1

8. Tyramine:oxygen oxidoreductase(deaminating)(flavin-containing) (periplasm) (TYROXDApp), EC 1.4.99.4
   H2O + O2 + Tyramine -> 4-Hydroxyphenylacetaldehyde + Hydrogen peroxide + Ammonium  (periplasm)

9. Ureidoglycolate hydrolase (UGLYCH), EC 3.5.3.19
   2 H+ + H2O + (-)-Ureidoglycolate -> CO2 + Glyoxylate + 2 Ammonium  (cytosol)
   Genes: WP_017429689.1

Genes: WP_017429687.1, WP_017430309.1, WP_083871905.1, WP_017431245.1, WP_017429689.1